UDP-alpha-D-glucuronate biosynthesis in Roseovarius albus

Class: Nucleotide-sugar biosynthesis. Proteins placed by automatic annotation (unreviewed entries).

Sub-pathway: UDP-alpha-D-glucuronate from UDP-alpha-D-glucose
Step 1 of 1: UDP-glucose 6-dehydrogenase (EC 1.1.1.22). Genes: tuaD (ROA7450_03046, A0A1X6ZRF1)
  UDP-alpha-D-glucose + 2 NAD(+) + H2O = UDP-alpha-D-glucuronate + 2 NADH + 3 H(+) [RHEA:23596]
